Organism: Prevotella aff. ruminicola Tc2-24. Proteins placed by automatic annotation (unreviewed entries).

Member: UDP-glucose 4-epimerase (EC 5.1.3.2). Genes: SAMN04487850_0259 (A0A1I0M4G0)
  UDP-alpha-D-glucose = UDP-alpha-D-galactose [RHEA:22168]

Pathway: galactose metabolism (carbohydrate metabolism) in Prevotella aff. ruminicola Tc2-24.
